One subsystem of Flavobacterium_frigidarium_A8_bc54__testmultiplegenomes.RAST.fbamodel (TheMEMOLab/SalmonMicrobialGenomeAtlas_SMGA), a genome-scale metabolic model of Flavobacterium frigidarium: 13 reactions and 12 genes.
The model file names no subsystems; reactions are grouped by the subsystem or pathway that their identifiers have in BiGG, VMH, KEGG or MetaCyc, so a group may be only a fragment of its pathway.

reaction | equation | compartment | EC | gene rule | PMID
N6-(L-1,3-Dicarboxypropyl)-L-lysine:NADP+ oxidoreductase | H2O + NADP + Saccharopine <=> NADPH + L-Glutamate + H+ + 2-Aminoadipate 6-semialdehyde | cytosol_0 | 1.5.1.10 | Flavobacterium_frigidarium_A8_bc54__testmultiplegenomes.RAST.CDS.1402 | -
N Succinyl L 2 6 diaminoheptanedioate 2 oxoglutarate amino transferase | L-Glutamate + N-Succinyl-L-2-amino-6-oxopimelate => N-Succinyl-L-2,6-diaminopimelate + 2-Oxoglutarate | cytosol_0 | 2.6.1.17 | unknown gene | -
N-Succinyl-LL-2,6-diaminoheptanedioate amidohydrolase | H2O + N-Succinyl-L-2,6-diaminopimelate <=> Succinate + LL-2,6-Diaminopimelate | cytosol_0 | 3.5.1.18 | Flavobacterium_frigidarium_A8_bc54__testmultiplegenomes.RAST.CDS.1404 | -
LL-2,6-Diaminoheptanedioate 2-epimerase | LL-2,6-Diaminopimelate <=> meso-2,6-Diaminopimelate | cytosol_0 | 5.1.1.7 | Flavobacterium_frigidarium_A8_bc54__testmultiplegenomes.RAST.CDS.4556 | -
UDP N acetylmuramoyl L alanyl D glutamate L meso 2 6 diaminoheptanedioate gamma ligase ADP forming | ATP + meso-2,6-Diaminopimelate + UDP-N-acetylmuramoyl-L-alanyl-D-glutamate => ADP + Phosphate + H+ + UDP-N-acetylmuramoyl-L-alanyl-D-gamma-glutamyl-meso-2-6-diaminopimelate | cytosol_0 | 6.3.2.13 | Flavobacterium_frigidarium_A8_bc54__testmultiplegenomes.RAST.CDS.145 or Flavobacterium_frigidarium_A8_bc54__testmultiplegenomes.RAST.CDS.146 | -
UDP N acetylmuramoyl L alanyl D glutamyl meso 2 6 diaminoheptanedioate D alanyl D alanine ligaseADP forming | ATP + Ala-Ala + UDP-N-acetylmuramoyl-L-alanyl-D-gamma-glutamyl-meso-2-6-diaminopimelate => ADP + Phosphate + H+ + UDP-N-acetylmuramoyl-L-alanyl-D-glutamyl-6-carboxy-L-lysyl-D-alanyl- D-alanine | cytosol_0 | 6.3.2.10, 6.3.2.15 | Flavobacterium_frigidarium_A8_bc54__testmultiplegenomes.RAST.CDS.1232 or Flavobacterium_frigidarium_A8_bc54__testmultiplegenomes.RAST.CDS.1616 | -
meso 2 6 diaminoheptanedioate carboxy lyase L lysine forming | H+ + meso-2,6-Diaminopimelate => CO2 + L-Lysine | cytosol_0 | 4.1.1.20 | Flavobacterium_frigidarium_A8_bc54__testmultiplegenomes.RAST.CDS.4427 | -
rxn03012 | L-2-Amino-6-oxopimelate => H2O + H+ + tetrahydrodipicolinate | cytosol_0 | 3.5.99.- | unknown gene | -
Succinyl CoA 2 3 4 5 tetrahydropyridine 2 6 dicarboxylate N succinyltransferase | H2O + Succinyl-CoA + tetrahydrodipicolinate => CoA + N-Succinyl-L-2-amino-6-oxopimelate | cytosol_0 | 2.3.1.117 | Flavobacterium_frigidarium_A8_bc54__testmultiplegenomes.RAST.CDS.4035 | -
2,3,4,5-Tetrahydrodipicolinate:NADP+ oxidoreductase | NADP + tetrahydrodipicolinate <=> NADPH + H+ + Dihydrodipicolinate | cytosol_0 | 1.3.1.26 | Flavobacterium_frigidarium_A8_bc54__testmultiplegenomes.RAST.CDS.1914 | -
2,3,4,5-tetrahydrodipicolinate:NADP+ 4-oxidoreductase | H2O + NADP + tetrahydrodipicolinate <=> NADPH + H+ + (2S,4S)-4-Hydroxy-2,3,4,5-tetrahydrodipicolinate | cytosol_0 | - | Flavobacterium_frigidarium_A8_bc54__testmultiplegenomes.RAST.CDS.1914 | -
L-aspartate-4-semialdehyde hydro-lyase [adding pyruvate and cyclizing; (2S,4S)-4-hydroxy-2,3,4,5-tetrahydrodipicolinate-forming] | Pyruvate + L-Aspartate4-semialdehyde <=> H2O + H+ + (2S,4S)-4-Hydroxy-2,3,4,5-tetrahydrodipicolinate | cytosol_0 | 4.3.3.7 | Flavobacterium_frigidarium_A8_bc54__testmultiplegenomes.RAST.CDS.3860 or Flavobacterium_frigidarium_A8_bc54__testmultiplegenomes.RAST.CDS.3859 | -
2,3,4,5-tetrahydrodipicolinate:NAD+ 4-oxidoreductase | H2O + NAD + tetrahydrodipicolinate <=> NADH + H+ + (2S,4S)-4-Hydroxy-2,3,4,5-tetrahydrodipicolinate | cytosol_0 | 1.17.1.8 | Flavobacterium_frigidarium_A8_bc54__testmultiplegenomes.RAST.CDS.1914 | -

Subsystem: Lysine biosynthesis